Organism: [Actinobacillus] rossii. Proteins placed by automatic annotation (unreviewed entries).

Sub-pathway: menaquinol from 1,4-dihydroxy-2-naphthoate
Step 1 of 2: 1,4-dihydroxy-2-naphthoate polyprenyltransferase (EC 2.5.1.74). Genes: menA (NCTC10801_00837, A0A380TP38)
  an all-trans-polyprenyl diphosphate + 1,4-dihydroxy-2-naphthoate + H(+) = a 2-demethylmenaquinol + CO2 + diphosphate [RHEA:26478]

Not placed at a step:
Member: o-succinylbenzoate synthase (EC 4.2.1.113). Genes: menC (NCTC10801_01126, A0A380TPV8)
  (1R,6R)-6-hydroxy-2-succinyl-cyclohexa-2,4-diene-1-carboxylate = 2-succinylbenzoate + H2O [RHEA:10196]
Member: isochorismate synthase (EC 5.4.4.2). Genes: menF (NCTC10801_01236, A0A380TQV4)
  chorismate = isochorismate [RHEA:18985]
Member: 2-succinyl-5-enolpyruvyl-6-hydroxy-3-cyclohexene-1-carboxylic-acid synthase (EC 2.2.1.9). Genes: menD (NCTC10801_01237, A0A380TSN7)
  isochorismate + 2-oxoglutarate + H(+) = 5-enolpyruvoyl-6-hydroxy-2-succinyl-cyclohex-3-ene-1-carboxylate + CO2 [RHEA:25593]
Member: 2-succinyl-6-hydroxy-2,4-cyclohexadiene-1-carboxylate synthase (EC 4.2.99.20). Genes: menH (NCTC10801_01128, A0A380TQ55)
  5-enolpyruvoyl-6-hydroxy-2-succinyl-cyclohex-3-ene-1-carboxylate = (1R,6R)-6-hydroxy-2-succinyl-cyclohexa-2,4-diene-1-carboxylate + pyruvate [RHEA:25597]
Member: 1,4-dihydroxy-2-naphthoyl-CoA synthase (EC 4.1.3.36). Genes: menB (NCTC10801_01127, A0A380TRN9)
  2-succinylbenzoyl-CoA + H(+) = 1,4-dihydroxy-2-naphthoyl-CoA + H2O [RHEA:26562]

Pathway: menaquinone biosynthesis (quinol/quinone metabolism) in [Actinobacillus] rossii.
